Ribosome 30S subunit in Lacipirellula parvula PX69

Genome GCF_009177095.1 (Planctomycetota); 21 of 21 orthologous groups present.

- RpsA, Ribosomal protein S1 (COG0539): PLANPX_RS02235 (WP_152097149.1, 500 aa), PLANPX_RS06135 (WP_152097883.1, 600 aa)
- RpsB, Ribosomal protein S2 (COG0052): PLANPX_RS05695 (WP_152097802.1, 246 aa)
- RpsC, Ribosomal protein S3 (COG0092): PLANPX_RS26180 (WP_152101574.1, 231 aa)
- RpsD, Ribosomal protein S4 or related protein (COG0522): PLANPX_RS15470 (WP_152099600.1, 202 aa), PLANPX_RS26085 (WP_152101557.1, 208 aa)
- RpsE, Ribosomal protein S5 (COG0098): PLANPX_RS26125 (WP_152102008.1, 156 aa)
- RpsF, Ribosomal protein S6 (COG0360): PLANPX_RS06095 (WP_172991898.1, 129 aa)
- RpsG, Ribosomal protein S7 (COG0049): PLANPX_RS26240 (WP_152101586.1, 156 aa)
- RpsH, Ribosomal protein S8 (COG0096): PLANPX_RS26140 (WP_152101566.1, 133 aa)
- RpsI, Ribosomal protein S9 (COG0103): PLANPX_RS01390 (WP_152096998.1, 133 aa)
- RpsJ, Ribosomal protein S10 (COG0051): PLANPX_RS26215 (WP_261344412.1, 106 aa)
- RpsK, Ribosomal protein S11 (COG0100): PLANPX_RS26090 (WP_152101558.1, 133 aa)
- RpsL, Ribosomal protein S12 (COG0048): PLANPX_RS26245 (WP_152101587.1, 122 aa)
- RpsM, Ribosomal protein S13 (COG0099): PLANPX_RS26095 (WP_152101559.1, 127 aa)
- RpsN, Ribosomal protein S14 (COG0199): PLANPX_RS26145 (WP_152101567.1, 61 aa)
- RpsO, Ribosomal protein S15P/S13E (COG0184): PLANPX_RS16100 (WP_152099716.1, 89 aa)
- RpsP, Ribosomal protein S16 (COG0228): PLANPX_RS07915 (WP_232536326.1, 155 aa)
- RpsQ, Ribosomal protein S17 (COG0186): PLANPX_RS26165 (WP_152101571.1, 101 aa)
- RpsR, Ribosomal protein S18 (COG0238): PLANPX_RS14810 (WP_232536124.1, 83 aa)
- RpsS, Ribosomal protein S19 (COG0185): PLANPX_RS26190 (WP_152101576.1, 89 aa)
- RpsT, Ribosomal protein S20 (COG0268): PLANPX_RS16160 (WP_152099728.1, 92 aa)
- RpsU, Ribosomal protein S21 (COG0828): PLANPX_RS19200 (WP_152100293.1, 67 aa)
